Regulon: OB10G10530 targets (part 3 of 3)
Species: Oryza brachyantha
Database: PlantRegMap
Method: promoter scan with the factor's binding motif, no further support

Genes with the motif in their promoter, continued:
OB07G11490, OB07G11500, OB07G11530, OB07G11590, OB07G11710, OB07G11730, OB07G11780, OB07G11810, OB07G11870, OB07G11930, OB07G11940, OB07G12050, OB07G12150, OB07G12230, OB07G12270, OB07G12300, OB07G12320, OB07G12330, OB07G12360, OB07G12400, OB07G12530, OB07G12710, OB07G12750, OB07G12760, OB07G12770,
OB07G12860, OB07G12910, OB07G12930, OB07G13070, OB07G13110, OB07G13140, OB07G13230, OB07G13260, OB07G13280, OB07G13290, OB07G13320, OB07G13340, OB07G13500, OB07G13530, OB07G13660, OB07G13670, OB07G13700, OB07G13710, OB07G13770, OB07G13830, OB07G13850, OB07G13870, OB07G13950, OB07G13960, OB07G13970,
OB07G13990, OB07G14050, OB07G14150, OB07G14170, OB07G14180, OB07G14240, OB07G14250, OB07G14270, OB07G14310, OB07G14350, OB07G14370, OB07G14440, OB07G14480, OB07G14540, OB07G14640, OB07G14680, OB07G14700, OB07G14750, OB07G14800, OB07G14880, OB07G14920, OB07G15100, OB07G15130, OB07G15200, OB07G15330,
OB07G15380, OB07G15430, OB07G15460, OB07G15470, OB07G15550, OB07G15580, OB07G15650, OB07G15690, OB07G15740, OB07G15750, OB07G15790, OB07G15800, OB07G15810, OB07G15850, OB07G15870, OB07G15890, OB07G15900, OB07G15930, OB07G16030, OB07G16040, OB07G16110, OB07G16140, OB07G16160, OB07G16540, OB07G16580,
OB07G16650, OB07G16680, OB07G16770, OB07G16810, OB07G16890, OB07G16940, OB07G16960, OB07G17010, OB07G17030, OB07G17130, OB07G17140, OB07G17190, OB07G17260, OB07G17300, OB07G17390, OB07G17420, OB07G17440, OB07G17450, OB07G17530, OB07G17540, OB07G17580, OB07G17680, OB07G17700, OB07G17740, OB07G17850,
OB07G17860, OB07G17880, OB07G17900, OB07G18010, OB07G18020, OB07G18110, OB07G18200, OB07G18210, OB07G18260, OB07G18520, OB07G18530, OB07G18550, OB07G18570, OB07G18700, OB07G18710, OB07G18720, OB07G18850, OB07G18870, OB07G18890, OB07G18940, OB07G19010, OB07G19070, OB07G19080, OB07G19120, OB07G19160,
OB07G19220, OB07G19470, OB07G19580, OB07G19620, OB07G19660, OB07G19680, OB07G19720, OB07G19760, OB07G19770, OB07G19810, OB07G19910, OB07G19980, OB07G20110, OB07G20120, OB07G20180, OB07G20190, OB07G20200, OB07G20230, OB07G20250, OB07G20260, OB07G20320, OB07G20340, OB07G20450, OB07G20490, OB07G20550,
OB07G20600, OB07G20690, OB07G20730, OB07G20740, OB07G20750, OB07G20760, OB07G20790, OB07G20800, OB07G20810, OB07G20870, OB07G20910, OB07G20930, OB07G20970, OB07G20990, OB07G21090, OB07G21100, OB07G21140, OB07G21290, OB07G21410, OB07G21490, OB07G21540, OB07G21650, OB07G21710, OB07G21750, OB07G21760,
OB07G21840, OB07G21950, OB07G22030, OB07G22080, OB07G22340, OB07G22400, OB07G22410, OB07G22460, OB07G22510, OB07G22520, OB07G22720, OB07G22820, OB07G22830, OB07G23270, OB07G23280, OB07G23310, OB07G23360, OB07G23450, OB07G23500, OB07G23620, OB07G23800, OB07G23840, OB07G23870, OB07G23880, OB07G23990,
OB07G24030, OB07G24090, OB07G24180, OB07G24200, OB07G24220, OB07G24350, OB07G24360, OB07G24470, OB07G24530, OB07G24540, OB07G24560, OB07G24600, OB07G24650, OB07G24680, OB07G24750, OB07G24760, OB07G24870, OB07G24890, OB07G24930, OB07G24940, OB07G24950, OB07G25060, OB07G25070, OB07G25090, OB07G25100,
OB07G25180, OB07G25380, OB07G25450, OB07G25540, OB07G25610, OB07G25710, OB07G25750, OB07G25770, OB07G25780, OB07G25850, OB07G25900, OB07G26060, OB07G26340, OB07G26370, OB07G26380, OB07G26430, OB07G26440, OB07G26520, OB07G26540, OB07G26560, OB07G26580, OB07G26700, OB07G26730, OB07G26750, OB07G26810,
OB07G26870, OB07G26920, OB07G27070, OB07G27080, OB07G27160, OB07G27240, OB07G27250, OB07G27480, OB07G27510, OB07G27520, OB07G27540, OB07G27570, OB07G27610, OB07G27650, OB07G27680, OB07G27830, OB07G27850, OB07G27870, OB07G27960, OB07G27990, OB07G28050, OB07G28080, OB07G28100, OB07G28190, OB07G28200,
OB07G28230, OB07G28240, OB07G28260, OB07G28300, OB07G28370, OB07G28520, OB07G28580, OB07G28650, OB07G28730, OB07G28740, OB07G28850, OB07G28950, OB07G28980, OB07G29190, OB07G29210, OB07G29310, OB07G29320, OB07G29330, OB07G29430, OB07G29540, OB07G29590, OB07G29630, OB07G29720, OB07G29740, OB07G29780,
OB07G29840, OB07G29850, OB07G29870, OB07G30010, OB07G30070, OB07G30110, OB07G30210, OB07G30260, OB07G30440, OB07G30470, OB07G30530, OB07G30930, OB07G31090, OB07G31110, OB07G31170, OB07G31250, OB07G31340, OB07G31490, OB07G31650, OB07G31670, OB07G31790, OB07G31930, OB07G31950, OB07G31970, OB07G31990,
OB07G32010, OB07G32020, OB07G32060, OB07G32150, OB07G32180, OB07G32210, OB07G32250, OB07G32270, OB07G32320, OB07G32350, OB07G32380, OB07G32400, OB07G32410, OB07G32420, OB07G32430, OB07G32450, OB07G32540, OB07G32570, OB07G32630, OB07G32640, OB07G32650, OB07G32690, OB07G32730, OB07G32740, OB07G32760,
OB07G32800, OB07G32810, OB07G32830, OB07G32840, OB07G32860, OB07G32870, OB07G32880, OB07G32930, OB07G32950, OB07G32960, OB07G32990, OB07G33030, OB08G10020, OB08G10060, OB08G10110, OB08G10160, OB08G10180, OB08G10190, OB08G10230, OB08G10240, OB08G10270, OB08G10280, OB08G10300, OB08G10320, OB08G10340,
OB08G10350, OB08G10360, OB08G10380, OB08G10390, OB08G10400, OB08G10410, OB08G10420, OB08G10470, OB08G10550, OB08G10610, OB08G10620, OB08G10630, OB08G10660, OB08G10670, OB08G10690, OB08G10720, OB08G10780, OB08G10820, OB08G10830, OB08G10880, OB08G11080, OB08G11220, OB08G11260, OB08G11320, OB08G11360,
OB08G11500, OB08G11530, OB08G11570, OB08G11580, OB08G11610, OB08G11850, OB08G11990, OB08G12000, OB08G12030, OB08G12040, OB08G12070, OB08G12140, OB08G12170, OB08G12340, OB08G12400, OB08G12480, OB08G12550, OB08G12660, OB08G12690, OB08G12760, OB08G12790, OB08G12800, OB08G12850, OB08G13030, OB08G13090,
OB08G13140, OB08G13260, OB08G13270, OB08G13320, OB08G13340, OB08G13390, OB08G13460, OB08G13480, OB08G13580, OB08G13630, OB08G13660, OB08G13670, OB08G13680, OB08G13840, OB08G13860, OB08G13900, OB08G13910, OB08G13930, OB08G13940, OB08G13960, OB08G14040, OB08G14090, OB08G14120, OB08G14140, OB08G14290,
OB08G14300, OB08G14370, OB08G14460, OB08G14700, OB08G14810, OB08G14830, OB08G14870, OB08G14920, OB08G15090, OB08G15150, OB08G15160, OB08G15170, OB08G15290, OB08G15330, OB08G15340, OB08G15370, OB08G15380, OB08G15390, OB08G15400, OB08G15440, OB08G15460, OB08G15580, OB08G15640, OB08G15750, OB08G15810,
OB08G15820, OB08G15840, OB08G15870, OB08G15910, OB08G16010, OB08G16050, OB08G16110, OB08G16120, OB08G16190, OB08G16240, OB08G16250, OB08G16270, OB08G16280, OB08G16290, OB08G16410, OB08G16450, OB08G16460, OB08G16470, OB08G16510, OB08G16600, OB08G16630, OB08G16740, OB08G16950, OB08G16970, OB08G16990,
OB08G17040, OB08G17060, OB08G17100, OB08G17130, OB08G17140, OB08G17160, OB08G17260, OB08G17270, OB08G17300, OB08G17310, OB08G17390, OB08G17420, OB08G17430, OB08G17560, OB08G17700, OB08G17820, OB08G17970, OB08G18150, OB08G18180, OB08G18320, OB08G18340, OB08G18350, OB08G18360, OB08G18430, OB08G18470,
OB08G18600, OB08G18610, OB08G18640, OB08G18660, OB08G18760, OB08G18810, OB08G18830, OB08G18860, OB08G18920, OB08G18940, OB08G18950, OB08G18970, OB08G19040, OB08G19050, OB08G19070, OB08G19130, OB08G19280, OB08G19370, OB08G19380, OB08G19420, OB08G19440, OB08G19450, OB08G19480, OB08G19530, OB08G19610,
OB08G19630, OB08G19650, OB08G19700, OB08G19830, OB08G19850, OB08G20000, OB08G20020, OB08G20050, OB08G20110, OB08G20130, OB08G20150, OB08G20160, OB08G20210, OB08G20310, OB08G20410, OB08G20480, OB08G20490, OB08G20670, OB08G20790, OB08G20840, OB08G20870, OB08G21110, OB08G21190, OB08G21200, OB08G21210,
OB08G21240, OB08G21320, OB08G21380, OB08G21480, OB08G21510, OB08G21520, OB08G21540, OB08G21600, OB08G21730, OB08G21790, OB08G21900, OB08G21940, OB08G21970, OB08G22040, OB08G22050, OB08G22100, OB08G22110, OB08G22120, OB08G22150, OB08G22190, OB08G22200, OB08G22250, OB08G22310, OB08G22360, OB08G22390,
OB08G22420, OB08G22430, OB08G22560, OB08G22570, OB08G22740, OB08G22750, OB08G22800, OB08G22890, OB08G22910, OB08G22930, OB08G22980, OB08G23050, OB08G23060, OB08G23100, OB08G23120, OB08G23230, OB08G23250, OB08G23310, OB08G23320, OB08G23520, OB08G23530, OB08G23570, OB08G23580, OB08G23610, OB08G23650,
OB08G23700, OB08G23720, OB08G23730, OB08G23820, OB08G23880, OB08G23890, OB08G24080, OB08G24140, OB08G24180, OB08G24190, OB08G24240, OB08G24360, OB08G24480, OB08G24530, OB08G24560, OB08G24570, OB08G24590, OB08G24690, OB08G24920, OB08G24980, OB08G25120, OB08G25160, OB08G25180, OB08G25290, OB08G25330,
OB08G25490, OB08G25510, OB08G25550, OB08G25610, OB08G25660, OB08G25710, OB08G25720, OB08G25860, OB08G26020, OB08G26030, OB08G26060, OB08G26080, OB08G26280, OB08G26350, OB08G26370, OB08G26380, OB08G26410, OB08G26440, OB08G26490, OB08G26520, OB08G26570, OB08G26610, OB08G26630, OB08G26750, OB08G26800,
OB08G26810, OB08G26850, OB08G26860, OB08G26890, OB08G26920, OB08G26940, OB08G27020, OB08G27040, OB08G27080, OB08G27170, OB08G27180, OB08G27210, OB08G27340, OB08G27370, OB08G27440, OB08G27470, OB08G27590, OB08G27600, OB08G27650, OB08G27680, OB08G27690, OB08G27900, OB08G28020, OB08G28030, OB08G28040,
OB08G28050, OB08G28100, OB08G28140, OB08G28230, OB08G28240, OB08G28420, OB08G28430, OB08G28450, OB08G28460, OB08G28470, OB08G28540, OB08G28640, OB08G28660, OB08G28680, OB08G28690, OB08G28760, OB08G28860, OB08G28900, OB08G28940, OB08G28950, OB08G28990, OB08G29000, OB08G29070, OB08G29290, OB08G29300,
OB08G29350, OB08G29410, OB08G29430, OB08G29500, OB08G29550, OB08G29600, OB08G29620, OB08G29630, OB08G29760, OB08G29770, OB08G29950, OB08G29990, OB08G30010, OB08G30030, OB08G30060, OB08G30130, OB08G30170, OB08G30210, OB08G30220, OB08G30230, OB08G30310, OB08G30330, OB08G30340, OB08G30350, OB08G30360,
OB08G30380, OB08G30450, OB08G30460, OB08G30520, OB08G30530, OB08G30550, OB08G30560, OB08G30580, OB08G30590, OB08G30620, OB08G30630, OB08G30640, OB08G30730, OB08G30770, OB08G30800, OB08G30830, OB08G30840, OB08G30880, OB08G30890, OB08G30900, OB08G30910, OB08G30980, OB09G10010, OB09G10070, OB09G10100,
OB09G10160, OB09G10200, OB09G10290, OB09G10330, OB09G10350, OB09G10360, OB09G10450, OB09G10460, OB09G10540, OB09G10620, OB09G10640, OB09G10650, OB09G10680, OB09G10740, OB09G10770, OB09G10780, OB09G10790, OB09G10870, OB09G10960, OB09G11150, OB09G11170, OB09G11200, OB09G11220, OB09G11230, OB09G11260,
OB09G11360, OB09G11450, OB09G11460, OB09G11500, OB09G11570, OB09G11600, OB09G11630, OB09G11650, OB09G12130, OB09G12140, OB09G12240, OB09G12290, OB09G12340, OB09G12460, OB09G12600, OB09G12760, OB09G12770, OB09G12800, OB09G12820, OB09G12930, OB09G12950, OB09G12960, OB09G12970, OB09G13020, OB09G13240,
OB09G13290, OB09G13310, OB09G13320, OB09G13360, OB09G13460, OB09G13520, OB09G13600, OB09G13620, OB09G13690, OB09G13720, OB09G13730, OB09G13810, OB09G13820, OB09G14020, OB09G14040, OB09G14150, OB09G14160, OB09G14330, OB09G14350, OB09G14420, OB09G14540, OB09G14710, OB09G14770, OB09G14900, OB09G14940,
OB09G14980, OB09G15120, OB09G15200, OB09G15240, OB09G15340, OB09G15400, OB09G15520, OB09G15690, OB09G15720, OB09G15780, OB09G15800, OB09G15840, OB09G15940, OB09G15980, OB09G16010, OB09G16030, OB09G16040, OB09G16050, OB09G16150, OB09G16160, OB09G16270, OB09G16340, OB09G16350, OB09G16400, OB09G16410,
OB09G16550, OB09G16680, OB09G16700, OB09G16710, OB09G16750, OB09G16810, OB09G16870, OB09G16880, OB09G17020, OB09G17030, OB09G17130, OB09G17140, OB09G17170, OB09G17180, OB09G17620, OB09G17630, OB09G17640, OB09G17680, OB09G17730, OB09G17810, OB09G17840, OB09G17920, OB09G17960, OB09G18000, OB09G18090,
OB09G18150, OB09G18200, OB09G18210, OB09G18240, OB09G18250, OB09G18320, OB09G18330, OB09G18380, OB09G18530, OB09G18590, OB09G18650, OB09G18820, OB09G18890, OB09G18910, OB09G19010, OB09G19140, OB09G19180, OB09G19210, OB09G19280, OB09G19350, OB09G19440, OB09G19490, OB09G19530, OB09G19550, OB09G19660,
OB09G19730, OB09G19790, OB09G19960, OB09G19990, OB09G20000, OB09G20020, OB09G20090, OB09G20160, OB09G20180, OB09G20270, OB09G20440, OB09G20500, OB09G20520, OB09G20530, OB09G20550, OB09G20710, OB09G21210, OB09G21240, OB09G21340, OB09G21350, OB09G21550, OB09G21600, OB09G21690, OB09G21710, OB09G21780,
OB09G21800, OB09G21860, OB09G21960, OB09G21980, OB09G22000, OB09G22010, OB09G22090, OB09G22130, OB09G22190, OB09G22200, OB09G22290, OB09G22330, OB09G22350, OB09G22420, OB09G22450, OB09G22520, OB09G22590, OB09G22600, OB09G22630, OB09G22640, OB09G22720, OB09G23010, OB09G23090, OB09G23120, OB09G23160,
OB09G23180, OB09G23190, OB09G23210, OB09G23280, OB09G23560, OB09G23590, OB09G23610, OB09G23620, OB09G23770, OB09G23780, OB09G23870, OB09G23890, OB09G23910, OB09G23990, OB09G24120, OB09G24130, OB09G24190, OB09G24290, OB09G24310, OB09G24440, OB09G24450, OB09G24470, OB09G24510, OB09G24520, OB09G24570,
OB09G24600, OB09G24630, OB09G24640, OB09G24710, OB09G24720, OB09G24740, OB09G24760, OB09G24810, OB09G24820, OB09G24940, OB09G24980, OB09G25030, OB09G25230, OB09G25290, OB09G25410, OB09G25460, OB09G25540, OB09G25550, OB09G25570, OB09G25670, OB09G25710, OB09G25750, OB09G25880, OB09G25890, OB09G25940,
OB09G25950, OB09G25960, OB09G26010, OB09G26030, OB09G26110, OB09G26120, OB09G26200, OB09G26290, OB09G26350, OB09G26480, OB09G26510, OB09G26570, OB09G26610, OB09G26720, OB09G26760, OB09G26780, OB09G26820, OB09G26830, OB09G26850, OB09G26960, OB09G27010, OB09G27020, OB09G27060, OB09G27170, OB09G27270,
OB10G10030, OB10G10060, OB10G10070, OB10G10110, OB10G10150, OB10G10250, OB10G10300, OB10G10310, OB10G10420, OB10G10550, OB10G10610, OB10G10640, OB10G10790, OB10G10810, OB10G10850, OB10G10880, OB10G10900, OB10G10950, OB10G10990, OB10G11120, OB10G11130, OB10G11170, OB10G11190, OB10G11200, OB10G11330,
OB10G11410, OB10G11560, OB10G11650, OB10G11680, OB10G11790, OB10G11840, OB10G11850, OB10G11860, OB10G11890, OB10G12090, OB10G12230, OB10G12310, OB10G12360, OB10G12490, OB10G12500, OB10G12550, OB10G12730, OB10G12750, OB10G13040, OB10G13050, OB10G13180, OB10G13240, OB10G13280, OB10G13300, OB10G13480,
OB10G13530, OB10G13600, OB10G13620, OB10G13630, OB10G13710, OB10G13730, OB10G13770, OB10G13870, OB10G14040, OB10G14210, OB10G14230, OB10G14280, OB10G14300, OB10G14340, OB10G14350, OB10G14530, OB10G14570, OB10G14590, OB10G14620, OB10G14700, OB10G14720, OB10G14810, OB10G15050, OB10G15080, OB10G15140,
OB10G15160, OB10G15170, OB10G15310, OB10G15330, OB10G15340, OB10G15400, OB10G15410, OB10G15430, OB10G15590, OB10G15600, OB10G15710, OB10G15720, OB10G15750, OB10G15760, OB10G15790, OB10G15910, OB10G15950, OB10G15960, OB10G15970, OB10G15990, OB10G16010, OB10G16030, OB10G16040, OB10G16050, OB10G16200,
OB10G16250, OB10G16470, OB10G16570, OB10G16660, OB10G16870, OB10G16980, OB10G17000, OB10G17110, OB10G17170, OB10G17210, OB10G17290, OB10G17350, OB10G17370, OB10G17420, OB10G17440, OB10G17480, OB10G17550, OB10G17560, OB10G17590, OB10G17640, OB10G17670, OB10G17700, OB10G17730, OB10G17880, OB10G17970,
OB10G18030, OB10G18040, OB10G18070, OB10G18100, OB10G18160, OB10G18240, OB10G18250, OB10G18390, OB10G18410, OB10G18500, OB10G18570, OB10G18580, OB10G18750, OB10G18780, OB10G18900, OB10G18950, OB10G18990, OB10G19060, OB10G19270, OB10G19280, OB10G19320, OB10G19480, OB10G19570, OB10G19580, OB10G19750,
OB10G19760, OB10G19780, OB10G19920, OB10G19930, OB10G20000, OB10G20030, OB10G20100, OB10G20140, OB10G20170, OB10G20180, OB10G20210, OB10G20240, OB10G20440, OB10G20490, OB10G20530, OB10G20570, OB10G20590, OB10G20610, OB10G20680, OB10G20690, OB10G20700, OB10G20780, OB10G20930, OB10G21000, OB10G21060,
OB10G21080, OB10G21100, OB10G21110, OB10G21310, OB10G21350, OB10G21380, OB10G21390, OB10G21420, OB10G21450, OB10G21610, OB10G21630, OB10G21700, OB10G21810, OB10G21850, OB10G21860, OB10G21900, OB10G21920, OB10G21940, OB10G21970, OB10G22110, OB10G22130, OB10G22190, OB10G22240, OB10G22250, OB10G22310,
OB10G22330, OB10G22340, OB10G22360, OB10G22370, OB10G22450, OB10G22480, OB10G22500, OB10G22580, OB10G22610, OB10G22700, OB10G22880, OB10G22950, OB10G23010, OB10G23020, OB10G23080, OB10G23140, OB10G23230, OB10G23240, OB10G23260, OB10G23290, OB10G23370, OB10G23390, OB10G23420, OB10G23490, OB10G23540,
OB10G23580, OB10G23760, OB10G23770, OB10G23780, OB10G24050, OB10G24070, OB10G24100, OB10G24120, OB10G24250, OB10G24320, OB10G24580, OB10G24640, OB10G24670, OB10G24710, OB10G24870, OB10G24900, OB10G24960, OB10G25010, OB10G25050, OB10G25130, OB10G25170, OB10G25250, OB10G25270, OB10G25340, OB10G25360,
OB10G25480, OB10G25520, OB10G25590, OB10G25640, OB10G25760, OB10G25800, OB10G25850, OB10G25870, OB10G25930, OB10G26010, OB10G26020, OB10G26080, OB10G26110, OB10G26190, OB10G26310, OB10G26350, OB10G26400, OB10G26430, OB10G26450, OB10G26540, OB10G26570, OB10G26590, OB10G26620, OB10G26690, OB10G26700,
OB10G26800, OB10G26840, OB10G26850, OB10G26920, OB10G26950, OB10G27040, OB11G10040, OB11G10080, OB11G10100, OB11G10170, OB11G10180, OB11G10220, OB11G10240, OB11G10360, OB11G10380, OB11G10410, OB11G10540, OB11G10730, OB11G10740, OB11G10850, OB11G10900, OB11G10930, OB11G11000, OB11G11160, OB11G11200,
OB11G11210, OB11G11240, OB11G11270, OB11G11340, OB11G11360, OB11G11550, OB11G11780, OB11G11900, OB11G11910, OB11G12170, OB11G12230, OB11G12380, OB11G12390, OB11G12440, OB11G12490, OB11G12530, OB11G12550, OB11G12640, OB11G12720, OB11G12740, OB11G12750, OB11G12790, OB11G12830, OB11G12860, OB11G12940,
OB11G12970, OB11G13000, OB11G13050, OB11G13060, OB11G13150, OB11G13160, OB11G13170, OB11G13180, OB11G13200, OB11G13220, OB11G13230, OB11G13240, OB11G13250, OB11G13310, OB11G13380, OB11G13390, OB11G13420, OB11G13580, OB11G13670, OB11G13750, OB11G13800, OB11G13850, OB11G13900, OB11G13910, OB11G13960,
OB11G13980, OB11G14060, OB11G14080, OB11G14200, OB11G14220, OB11G14440, OB11G14640, OB11G14720, OB11G14790, OB11G14800, OB11G14860, OB11G14970, OB11G15060, OB11G15230, OB11G15300, OB11G15330, OB11G15360, OB11G15370, OB11G15450, OB11G15460, OB11G15530, OB11G15550, OB11G15600, OB11G15810, OB11G16070,
OB11G16120, OB11G16150, OB11G16170, OB11G16200, OB11G16350, OB11G16410, OB11G16430, OB11G16440, OB11G16490, OB11G16530, OB11G16540, OB11G16560, OB11G16570, OB11G16680, OB11G16790, OB11G16830, OB11G16860, OB11G16880, OB11G16940, OB11G17100, OB11G17160, OB11G17230, OB11G17370, OB11G17460, OB11G17500,
OB11G17610, OB11G17710, OB11G17780, OB11G17830, OB11G17890, OB11G17920, OB11G18010, OB11G18060, OB11G18170, OB11G18210, OB11G18240, OB11G18290, OB11G18450, OB11G18530, OB11G18540, OB11G18690, OB11G18750, OB11G18870, OB11G18920, OB11G18930, OB11G19140, OB11G19150, OB11G19240, OB11G19250, OB11G19270,
OB11G19320, OB11G19340, OB11G19360, OB11G19520, OB11G19580, OB11G19680, OB11G19710, OB11G19750, OB11G19780, OB11G19910, OB11G20010, OB11G20020, OB11G20060, OB11G20280, OB11G20300, OB11G20360, OB11G20370, OB11G20580, OB11G20730, OB11G20820, OB11G20830, OB11G20840, OB11G20990, OB11G21010, OB11G21060,
OB11G21080, OB11G21110, OB11G21170, OB11G21250, OB11G21280, OB11G21290, OB11G21300, OB11G21380, OB11G21440, OB11G21460, OB11G21480, OB11G21580, OB11G21590, OB11G21690, OB11G21730, OB11G21740, OB11G21820, OB11G21870, OB11G21900, OB11G21910, OB11G21920, OB11G21980, OB11G22060, OB11G22070, OB11G22080,
OB11G22090, OB11G22140, OB11G22150, OB11G22170, OB11G22190, OB11G22220, OB11G22240, OB11G22250, OB11G22300, OB11G22380, OB11G22500, OB11G22510, OB11G22530, OB11G22590, OB11G22690, OB11G22800, OB11G22850, OB11G22920, OB11G23080, OB11G23350, OB11G23510, OB11G23570, OB11G23590, OB11G23600, OB11G23680,
OB11G23720, OB11G23730, OB11G23890, OB11G23900, OB11G23910, OB11G24000, OB11G24020, OB11G24100, OB11G24130, OB11G24310, OB11G24570, OB11G24800, OB11G24820, OB11G24830, OB11G24900, OB11G25130, OB11G25350, OB11G25370, OB11G25400, OB11G25450, OB11G25540, OB11G25570, OB11G25600, OB11G25730, OB11G25920,
OB11G25960, OB11G25980, OB11G26000, OB11G26120, OB11G26310, OB11G26320, OB11G26470, OB11G26530, OB11G26580, OB11G26620, OB11G26660, OB11G26680, OB11G26710, OB11G26790, OB11G26830, OB11G26890, OB11G27040, OB11G27050, OB11G27220, OB11G27230, OB11G27300, OB11G27310, OB11G27320, OB11G27360, OB11G27430,
OB11G27470, OB11G27480, OB11G27570, OB11G27640, OB11G27820, OB11G27930, OB11G27940, OB11G27970, OB11G28000, OB11G28060, OB11G28080, OB11G28150, OB11G28170, OB11G28190, OB11G28230, OB11G28250, OB12G10040, OB12G10110, OB12G10130, OB12G10170, OB12G10190, OB12G10210, OB12G10230, OB12G10260, OB12G10270,
OB12G10300, OB12G10310, OB12G10420, OB12G10430, OB12G10440, OB12G10450, OB12G10530, OB12G10540, OB12G10600, OB12G10630, OB12G10660, OB12G10720, OB12G10790, OB12G10850, OB12G10860, OB12G10870, OB12G11000, OB12G11010, OB12G11040, OB12G11060, OB12G11150, OB12G11180, OB12G11230, OB12G11260, OB12G11270,
OB12G11360, OB12G11410, OB12G11450, OB12G11540, OB12G11550, OB12G11630, OB12G11680, OB12G11730, OB12G11740, OB12G11810, OB12G11920, OB12G12080, OB12G12220, OB12G12260, OB12G12270, OB12G12320, OB12G12470, OB12G12650, OB12G12700, OB12G12790, OB12G12820, OB12G12890, OB12G12970, OB12G13010, OB12G13040,
OB12G13070, OB12G13170, OB12G13240, OB12G13380, OB12G13390, OB12G13400, OB12G13420, OB12G13450, OB12G13460, OB12G13490, OB12G13520, OB12G13560, OB12G13570, OB12G13640, OB12G13650, OB12G13690, OB12G13830, OB12G13920, OB12G13940, OB12G13950, OB12G14010, OB12G14120, OB12G14160, OB12G14200, OB12G14230,
OB12G14430, OB12G14530, OB12G14720, OB12G14740, OB12G14770, OB12G14780, OB12G14810, OB12G14830, OB12G14850, OB12G14870, OB12G14920, OB12G14940, OB12G14990, OB12G15020, OB12G15030, OB12G15040, OB12G15060, OB12G15100, OB12G15120, OB12G15150, OB12G15170, OB12G15180, OB12G15270, OB12G15380, OB12G15390,
OB12G15460, OB12G15550, OB12G15580, OB12G15690, OB12G15700, OB12G15790, OB12G15920, OB12G15950, OB12G16010, OB12G16050, OB12G16070, OB12G16080, OB12G16140, OB12G16190, OB12G16250, OB12G16260, OB12G16270, OB12G16280, OB12G16320, OB12G16350, OB12G16380, OB12G16390, OB12G16440, OB12G16450, OB12G16520,
OB12G16560, OB12G16720, OB12G16810, OB12G16820, OB12G16900, OB12G17050, OB12G17060, OB12G17190, OB12G17210, OB12G17290, OB12G17400, OB12G17490, OB12G17510, OB12G17550, OB12G17570, OB12G17650, OB12G17690, OB12G17740, OB12G17780, OB12G17920, OB12G17970, OB12G18060, OB12G18220, OB12G18280, OB12G18290,
OB12G18320, OB12G18350, OB12G18490, OB12G18500, OB12G18510, OB12G18560, OB12G18710, OB12G18980, OB12G19030, OB12G19060, OB12G19130, OB12G19180, OB12G19220, OB12G19240, OB12G19250, OB12G19260, OB12G19320, OB12G19350, OB12G19400, OB12G19480, OB12G19580, OB12G19610, OB12G19620, OB12G19660, OB12G19790,
OB12G20010, OB12G20060, OB12G20090, OB12G20130, OB12G20160, OB12G20180, OB12G20200, OB12G20230, OB12G20270, OB12G20320, OB12G20350, OB12G20380, OB12G20540, OB12G20580, OB12G20650, OB12G20670, OB12G20740, OB12G20750, OB12G20760, OB12G20840, OB12G20920, OB12G20960, OB12G21010, OB12G21100, OB12G21140,
OB12G21220, OB12G21240, OB12G21270, OB12G21300, OB12G21320, OB12G21350, OB12G21640, OB12G21710, OB12G21760, OB12G21860, OB12G21890, OB12G21930, OB12G22070, OB12G22090, OB12G22160, OB12G22200, OB12G22210, OB12G22220, OB12G22310, OB12G22400, OB12G22430, OB12G22490, OB12G22640, OB12G22650, OB12G22710,
OB12G22770, OB12G22800, OB12G22860, OB12G22880, OB12G22900, OB12G22920, OB12G23010, OB12G23140, OB12G23160, OB12G23230, OB12G23330, OB12G23390, OB12G23450, OB12G23480, OB12G23520, OB12G23560, OB12G23580, OB12G23630, OB12G23650, OB12G23680, OB12G23720, OB12G23730, OB12G23780, OB12G23790, OB12G23870,
OB12G24040, OB12G24070, OB12G24110, OB12G24130, OB12G24160, OB12G24340, OB12G24380, OB12G24390, OB12G24400, OB12G24440, OB12G24530, OB12G24540, OB12G24550, OB12G24560, OB12G24580, OB12G24700, OB12G24800, OB12G24860, OB12G24880, OB12G24900, OB12G25160, OB12G25170, OB12G25190, OB12G25280, OB12G25330,
OB12G25360, OB12G25430, OB12G25520, OB12G25570, OB12G25620, OB12G25650, OB12G25680, OB12G25720, OB12G25960, OB12G26010, OB12G26030, OB12G26130, OB12G26140, OB12G26160, OB12G26260, OB12G26280, OB12G26390, OB12G26410, OB12G26450, OB12G26470, OB12G26480, OB12G26560, OB12G26590, OB12G26600, OB12G26610,
OB12G26660, OB12G26690, OB12G26770, OB12G26790, OB12G26820, OB12G26840, OB12G26940, OB12G27060, OB12G27080, OB12G27100, PSD2, TOP6A
